Target: Gata3
Organism: Mus musculus (translated from human by orthology)
Identifier: P23772
Protein name: Trans-acting T-cell-specific transcription factor GATA-3

Regulation collected from pathway and interaction resources:
Esr1 (Estrogen receptor) activates Gata3 [Lit-BM-17, SPIKE; PMID 25303530, 26153859, 10096242]
Prkaca (cAMP-dependent protein kinase catalytic subunit alpha) acts on Gata3 [InnateDB, PhosphoSite, iPTMnet; PMID 25479686, 16109788, 28498822]
Cdk2 (Cyclin-dependent kinase 2) inhibits Gata3 [PhosphoSite, REACH, SIGNOR, iPTMnet; PMID 27053161, 24820417]
Gata3 (Trans-acting T-cell-specific transcription factor GATA-3) activates Gata3 [HINT, SIGNOR; PMID 23142663, 16386358]
Smad3 (SMAD family member 3) activates Gata3 [SignaLink3, Wang; PMID 11790301, 23331499]
Ash2l (Set1/Ash2 histone methyltransferase complex subunit ASH2) activates Gata3 [SIGNOR; PMID 25258321]
Fbxw7 inhibits Gata3 [SIGNOR; PMID 24820417]
Myb activates Gata3 [SPIKE, Wang; PMID 17641686]
Pax8 (Paired box protein Pax-8) acts on Gata3 [SPIKE; PMID 16319112]
Six1 (Homeobox protein SIX1) activates Gata3 [SPIKE; PMID 12874121]
Smo (Protein smoothened) activates Gata3 [SIGNOR; PMID 17139329]
Signalling regulators without a cited paper, each activates Gata3: Ep300 [Wang, iPTMnet]; Junb [Cui2007, Wang]; Maml1, Maml2, Mapk14, Notch1, Rbpj [Wang]
Signalling regulators without a cited paper, each inhibits Gata3: Ifnl2, Ifnl3, Stat1, Tbx21 [Wang]
Gata3 (Trans-acting T-cell-specific transcription factor GATA-3) induces transcription of Gata3 [ExTRI, GOA, HTRI, HTRIdb, KEGG, PAZAR, ReMap, TRRUST, DoRothEA confidence A; PMID 12594267, 17616709, 17658279, 19559773, 20484083, 21383068, 23684985, 24578067, 7720565]
Foxp3 (Forkhead box protein P3) induces transcription of Gata3 [GEREDB, HTRIdb; PMID 20944002, 20554955]
Ikzf1 induces transcription of Gata3 [ExTRI, GEREDB, NTNU.Curated; PMID 18941217, 19124715]
Notch1 (Neurogenic locus notch homolog protein 1) induces transcription of Gata3 [TFactS; PMID 15356142, 17658279]
Rbpj (Recombining binding protein suppressor of hairless) induces transcription of Gata3 [TFactS; PMID 15356142, 17658279]
Tbx21 (T-box transcription factor TBX21) induces transcription of Gata3 [ARACNe-GTEx, ExTRI, KEGG, NTNU.Curated, TRRUST, DoRothEA confidence A; PMID 16520391, 17075044]
Tp63 (Tumor protein 63) induces transcription of Gata3 [ExTRI, NTNU.Curated; PMID 17632082, 19719829]
Arid5b (AT-rich interactive domain-containing protein 5B) induces transcription of Gata3 [SIGNOR; PMID 29326336]
Bcl6 (B-cell lymphoma 6 protein homolog) represses transcription of Gata3 [ExTRI, GEREDB, NTNU.Curated; PMID 12594267]
Ebf1 (Transcription factor COE1) represses transcription of Gata3 [ENCODE-distal, ExTRI, NTNU.Curated; PMID 23684985]
Ezh2 (Histone-lysine N-methyltransferase EZH2) represses transcription of Gata3 [ExTRI, NTNU.Curated; PMID 22986524]
Myb induces transcription of Gata3 [GOA, TRRUST, DoRothEA confidence D; PMID 20484083]
Nfatc2 (Nuclear factor of activated T-cells, cytoplasmic 2) induces transcription of Gata3 [ExTRI, NTNU.Curated; PMID 19056736]
Nfkb1 (Nuclear factor NF-kappa-B p105 subunit) induces transcription of Gata3 [ENCODE-distal, KEGG, ReMap, TRRUST, DoRothEA confidence A; PMID 20660789]
Rela (Transcription factor p65) induces transcription of Gata3 [KEGG, TRRUST, DoRothEA confidence A; PMID 20660789]
Satb1 induces transcription of Gata3 [ExTRI, NTNU.Curated, TRRUST, DoRothEA confidence D; PMID 20126258]
Smad1 (SMAD family member 1) induces transcription of Gata3 [SIGNOR; PMID 22219353]
Smad5 (SMAD family member 5) induces transcription of Gata3 [SIGNOR; PMID 22219353]
Sp1 induces transcription of Gata3 [ENCODE-distal, ExTRI, NTNU.Curated, TRRUST, DoRothEA confidence D; PMID 15486968]
Stat1 induces transcription of Gata3 [ExTRI, PAZAR, RegNetwork, TRED, DoRothEA confidence A; PMID 19124715]
Tcf7l2 induces transcription of Gata3 [TRRUST, DoRothEA confidence D; PMID 22951069]
Zc3h8 (Zinc finger CCCH domain-containing protein 8) represses transcription of Gata3 [ExTRI, GEREDB, NTNU.Curated; PMID 12077251]
Zeb1 (Zinc finger E-box-binding homeobox 1) represses transcription of Gata3 [ExTRI, NTNU.Curated; PMID 15486968]
Znf503 (Zinc finger protein 503) represses transcription of Gata3 [SIGNOR; PMID 28258171]
Transcription factors without a cited paper, each regulates transcription of Gata3: E2f1 [PAZAR, RegNetwork, TRED, DoRothEA confidence A]; Fos [JASPAR, KEGG, PAZAR, DoRothEA confidence A]; Jun [HOCOMOCO, KEGG, DoRothEA confidence C]; Pax8 [TFe, DoRothEA confidence A]
Phosphorylation at Thr155 by Cdk2 [PhosphoSite, REACH, SIGNOR; PMID 27053161, 24820417]
Phosphorylation at Ser308 by Mapk14 [PhosphoSite]; Prkaca [PhosphoSite]
Binding partners, no direction known: Ets1 [HPRD, SPIKE; PMID 10212281, 16189514]; Ets2 [HPRD, SPIKE; PMID 10212281, 16189514]; Hdac3 [HINT, InnateDB; PMID 17075044, 29453984]; Hif1an [KEGG]; Il2 [KEGG]; Lmo1 [BioGRID, HPRD, InnateDB; PMID 9020185, 9819382]; Lmo2 [HPRD, InnateDB, SPIKE; PMID 9819382, 9020185, 16189514]; Neurod1 [SPIKE; PMID 15003631]; Nfatc1 [KEGG]; Stat5a [KEGG]